EMBL GEMs Peptoniphilus urinimassiliensis Marseille P3195: Sulfur metabolism
Organism: Peptoniphilus urinimassiliensis Marseille P3195
3 reactions.
The model file names no subsystems; reactions are grouped by the subsystem or pathway that their identifiers have in BiGG, VMH, KEGG or MetaCyc, so a group may be only a fragment of its pathway.

1. Metanesulfonate reductase  NADPH2, EC 1.8.2.2
   3 H2O + 3 Nicotinamide adenine dinucleotide phosphate + Methanethiol <=> 4 H+ + Methanesulfonate + 3 Nicotinamide adenine dinucleotide phosphate - reduced  (cytosol)

2. PAPSSH, EC 3.6.2.2
   H2O + 3'-Phosphoadenylyl sulfate => 2 H+ + Adenosine 3',5'-bisphosphate + Sulfate  (cytosol)

3. Thiosulfate Reductase, EC 2.8.1.3
   2 Reduced glutathione + Thiosulfate <=> Oxidized glutathione + Hydrogen sulfide + Sulfite  (cytosol)